Organism: Brevibacterium jeotgali. Proteins placed by automatic annotation (unreviewed entries).

Sub-pathway: (S)-tetrahydrodipicolinate from L-aspartate
Step 1 of 4: aspartate kinase (EC 2.7.2.4). Genes: BJEO58_00218 (A0A2H1L162)
  L-aspartate + ATP = 4-phospho-L-aspartate + ADP [RHEA:23776]
Step 2 of 4: aspartate-semialdehyde dehydrogenase (EC 1.2.1.11). Genes: asd (BJEO58_00217, A0A2H1L145)
  L-aspartate 4-semialdehyde + phosphate + NADP(+) = 4-phospho-L-aspartate + NADPH + H(+) [RHEA:24284]
Step 3 of 4: 4-hydroxy-tetrahydrodipicolinate synthase (EC 4.3.3.7). Genes: dapA (BJEO58_00685, A0A2H1L3X2), dapA (BJEO58_00908, A0A2H1L4J6)
  L-aspartate 4-semialdehyde + pyruvate = (2S,4S)-4-hydroxy-2,3,4,5-tetrahydrodipicolinate + H2O + H(+) [RHEA:34171]
Step 4 of 4: 4-hydroxy-tetrahydrodipicolinate reductase (EC 1.17.1.8). Genes: dapB (BJEO58_00904, A0A2H1L3B3)
  (S)-2,3,4,5-tetrahydrodipicolinate + NAD(+) + H2O = (2S,4S)-4-hydroxy-2,3,4,5-tetrahydrodipicolinate + NADH + H(+) [RHEA:35323]
  (S)-2,3,4,5-tetrahydrodipicolinate + NADP(+) + H2O = (2S,4S)-4-hydroxy-2,3,4,5-tetrahydrodipicolinate + NADPH + H(+) [RHEA:35331]

Sub-pathway: LL-2,6-diaminopimelate from (S)-tetrahydrodipicolinate (succinylase route)
Step 1 of 3: 2,3,4,5-tetrahydropyridine-2,6-dicarboxylate N-succinyltransferase (EC 2.3.1.117). Genes: dapD (BJEO58_02566, A0A2H1L7S8)
  (S)-2,3,4,5-tetrahydrodipicolinate + succinyl-CoA + H2O = (S)-2-succinylamino-6-oxoheptanedioate + CoA [RHEA:17325]

Sub-pathway: DL-2,6-diaminopimelate from LL-2,6-diaminopimelate
Step 1 of 1: diaminopimelate epimerase (EC 5.1.1.7). Genes: dapF (BJEO58_00926, A0A2H1L371)
  (2S,6S)-2,6-diaminopimelate = meso-2,6-diaminopimelate [RHEA:15393]

Sub-pathway: L-lysine from DL-2,6-diaminopimelate
Step 1 of 1: diaminopimelate decarboxylase (EC 4.1.1.20). Genes: lysA (BJEO58_02364, A0A2H1L7P5)
  meso-2,6-diaminopimelate + H(+) = L-lysine + CO2 [RHEA:15101]

Pathway: L-lysine biosynthesis via DAP pathway (amino-acid biosynthesis) in Brevibacterium jeotgali.
